Pathway: Phenylalanine, tyrosine and tryptophan biosynthesis - Scophthalmus maximus (turbot)
KEGG pathway smau00400
Organism: Scophthalmus maximus (turbot) (Eukaryotes > Animals > Fishes > other Teleostei)
The steps and any description are KEGG's general ones. This genome's genes are matched to them by orthology.
Class: Metabolism > Amino acid metabolism

Reactions:
Phenylpyruvate <=> L-Phenylalanine. L-Phenylalanine + 2-Oxoglutarate <=> Phenylpyruvate + L-Glutamate (R00694, EC 2.6.1.1, 2.6.1.5). Catalysed by tyrosine aminotransferase: tat (118315832); aspartate aminotransferase, cytoplasmic: got1 (118284008), 118312876, got1l1 (118314317); aspartate aminotransferase, mitochondrial: 118301809.
3-(4-Hydroxyphenyl)pyruvate <=> L-Tyrosine. L-Tyrosine + 2-Oxoglutarate <=> 3-(4-Hydroxyphenyl)pyruvate + L-Glutamate (R00734, EC 2.6.1.1, 2.6.1.5). Catalysed by tyrosine aminotransferase: tat; aspartate aminotransferase, cytoplasmic: got1, 118312876, got1l1; aspartate aminotransferase, mitochondrial: 118301809.
L-Phenylalanine => Phenylpyruvate. L-Phenylalanine + H2O + Oxygen <=> Phenylpyruvate + Ammonia + Hydrogen peroxide (R00689, EC 1.4.3.2). Catalysed by L-amino-acid oxidase: 118284255, il4i1 (118298989), 118316658, 118316660.
L-Phenylalanine => L-Tyrosine. Tetrahydrobiopterin + L-Phenylalanine + Oxygen <=> Dihydrobiopterin + L-Tyrosine + H2O (R01795, EC 1.14.16.1). Catalysed by phenylalanine-4-hydroxylase: pah (118293231).
L-Tyrosine => 3-(4-Hydroxyphenyl)pyruvate. L-Tyrosine + H2O + Oxygen <=> 3-(4-Hydroxyphenyl)pyruvate + Ammonia + Hydrogen peroxide (R00729, EC 1.4.3.2). Catalysed by L-amino-acid oxidase: 118284255, il4i1, 118316658, 118316660.
